MapMan bin: Amino acid metabolism > biosynthesis > shikimate family > tryptophan > tryptophan synthase heterodimer > subunit alpha
Species: Secale cereale
Database: MapMan bin assignment (PLAZA 5.0)
Identifier: 4.1.5.3.5.1
Parent bin: Amino acid metabolism > biosynthesis > shikimate family > tryptophan > tryptophan synthase heterodimer

Genes assigned to this bin (16):
GWHGASIY004819, GWHGASIY005450, GWHGASIY012842, GWHGASIY012843, GWHGASIY025133, GWHGASIY028621, GWHGASIY028765, GWHGASIY028766, GWHGASIY028767, GWHGASIY028768, GWHGASIY028773, GWHGASIY028774, GWHGASIY028775, GWHGASIY028791, GWHGASIY028931, GWHGASIY038557
